phaeogem Fistulifera solaris: L-lysine degradation V
Organism: Fistulifera solaris
4 reactions and 9 genes.

- L-pipecolate + dioxygen -> H+ + 1-piperideine 6-carboxylate + hydrogen peroxide in the cytosol. sarcosine oxidase / L-pipecolate oxidase, encoded by FisN_24Hu089.
- (R)-2-hydroxyglutarate + an oxidized electron carrier -> 2-oxoglutarate + a reduced two electron carrier in the cytosol. RXN-14932, encoded by (FisN_14Hh192 and FisN_14Lh192) or (FisN_7Hh268 and FisN_7Lh268).
- D-lysine + H2O + dioxygen -> 6-amino-2-oxohexanoate + ammonium + hydrogen peroxide in the cytosol. D-amino-acid oxidase, encoded by (FisN_11Lh117 and FisN_11Hh117) or (FisN_24Hu260 and FisN_27Lu010).
- H+ + 1-piperideine-2-carboxylate + H2O <-> 6-amino-2-oxohexanoate in the cytosol. 6-Amino-2-oxohexanoate cyclation, no gene assigned.

Genes: FisN_24Hu089, FisN_14Hh192, FisN_14Lh192, FisN_7Hh268, FisN_7Lh268, FisN_11Lh117, FisN_11Hh117, FisN_24Hu260, FisN_27Lu010